Alpha-ribazole biosynthesis in Streptomyces inhibens

Class: Nucleoside biosynthesis. Proteins placed by automatic annotation (unreviewed entries).

Sub-pathway: alpha-ribazole from 5,6-dimethylbenzimidazole
Step 1 of 2: nicotinate-nucleotide--dimethylbenzimidazole phosphoribosyltransferase (EC 2.4.2.21). Genes: cobT (DY245_35285, A0A371PU21), cobT (DY245_34725, A0A371PUA5)
  5,6-dimethylbenzimidazole + nicotinate beta-D-ribonucleotide = alpha-ribazole 5'-phosphate + nicotinate + H(+) [RHEA:11196]
